# Nucleotide metabolism > purines > extracellular ATP

Organism: Micromonas commoda
Source: MapMan bin assignment (PLAZA 5.0)

Nucleotide metabolism > purines > extracellular ATP > ATP exporter (ANT1) (1):
MCO15G251

Nucleotide metabolism > purines > extracellular ATP > apyrase (APY) (1):
MCO12G406

Identifier: 6.1.6
Parent bin: Nucleotide metabolism > purines
Child terms with annotated genes: Nucleotide metabolism > purines > extracellular ATP > ATP exporter (ANT1) (1); Nucleotide metabolism > purines > extracellular ATP > apyrase (APY) (1)
